Organism: Tetracentron sinense. Proteins placed by automatic annotation (unreviewed entries).

Member: 15-cis-phytoene desaturase (EC 1.3.5.5). Genes: HHK36_004605 (A0A834ZV74)
  2 a plastoquinone + 15-cis-phytoene = 9,9',15-tri-cis-zeta-carotene + 2 a plastoquinol [RHEA:30287]
Member: 9,9'-di-cis-zeta-carotene desaturase (EC 1.3.5.6). Genes: HHK36_020611 (A0A834YY04), HHK36_012655 (A0A834Z556)
  9,9'-di-cis-zeta-carotene + 2 a quinone = 7,7',9,9'-tetra-cis-lycopene + 2 a quinol [RHEA:30955]
Member: prolycopene isomerase (EC 5.2.1.13). Genes: HHK36_011517 (A0A835DKH8)
  7,7',9,9'-tetra-cis-lycopene = all-trans-lycopene [RHEA:30971]

Pathway: lycopene biosynthesis (carotenoid biosynthesis) in Tetracentron sinense.
